L-arginine degradation via ADI pathway in Denitrobacterium detoxificans

Class: Amino-acid degradation. Proteins placed by automatic annotation (unreviewed entries).

Sub-pathway: carbamoyl phosphate from L-arginine
Step 1 of 2: arginine deiminase (EC 3.5.3.6). Genes: arcA (SAMN02910314_01605, A0A172RY22), arcA (SAMN02910314_00578, A0A172RZP5)
  L-arginine + H2O = L-citrulline + NH4(+) [RHEA:19597]
